# Phenylalanine metabolism - Nocardioides aquaticus
KEGG pathway naqu00360
Organism: Nocardioides aquaticus (Prokaryotes > Bacteria > Actinomycetota > Nocardioides)
The steps and any description are KEGG's general ones. This genome's genes are matched to them by orthology.
Class: Metabolism > Amino acid metabolism

Phenylacetate degradation, phenylaxetate => acetyl-CoA/succinyl-CoA (module M00878, partly present):
1. Phenylacetic acid => Phenylacetyl-CoA. ATP + Phenylacetic acid + CoA <=> AMP + Diphosphate + Phenylacetyl-CoA (R02539, EC 6.2.1.30). Catalysed by phenylacetate-CoA ligase: paaK (ENKNEFLB_03446).
2. Phenylacetyl-CoA => 2-(1,2-Epoxy-1,2-dihydrophenyl)acetyl-CoA. Phenylacetyl-CoA + Oxygen + NADPH + H+ <=> 2-(1,2-Epoxy-1,2-dihydrophenyl)acetyl-CoA + H2O + NADP+ (R09838, EC 1.14.13.149). Catalysed by ring-1,2-phenylacetyl-CoA epoxidase subunit PaaA: paaA (ENKNEFLB_03443); ring-1,2-phenylacetyl-CoA epoxidase subunit PaaB: paaB (ENKNEFLB_03442); ring-1,2-phenylacetyl-CoA epoxidase subunit PaaC: paaC (ENKNEFLB_03441); ring-1,2-phenylacetyl-CoA epoxidase subunit PaaD: paaD (ENKNEFLB_03440); ring-1,2-phenylacetyl-CoA epoxidase subunit PaaE: paaE (ENKNEFLB_03439).
3. 2-(1,2-Epoxy-1,2-dihydrophenyl)acetyl-CoA <=> 2-Oxepin-2(3H)-ylideneacetyl-CoA (R09837, EC 5.3.3.18). Catalysed by 2-(1,2-epoxy-1,2-dihydrophenyl)acetyl-CoA isomerase: paaG_3 (ENKNEFLB_03650).
4. 2-Oxepin-2(3H)-ylideneacetyl-CoA => 3-Oxo-5,6-dehydrosuberyl-CoA semialdehyde. Reaction R09836. No gene is listed for this step.
5. 3-Oxo-5,6-dehydrosuberyl-CoA semialdehyde => 3-Oxo-5,6-dehydrosuberyl-CoA. Reaction R09820. No gene is listed for this step.
6. 3-Oxo-5,6-dehydrosuberyl-CoA => 5-Carboxy-2-pentenoyl-CoA. 3-Oxo-5,6-dehydrosuberyl-CoA + CoA <=> 5-Carboxy-2-pentenoyl-CoA + Acetyl-CoA (R09839, EC 2.3.1.223). Catalysed by 2-(1,2-epoxy-1,2-dihydrophenyl)acetyl-CoA isomerase: paaG_3.
7. 5-Carboxy-2-pentenoyl-CoA => (3S)-3-Hydroxyadipyl-CoA. 5-Carboxy-2-pentenoyl-CoA + H2O <=> (3S)-3-Hydroxyadipyl-CoA (R06942, EC 4.2.1.17). Catalysed by enoyl-CoA hydratase: echA8_2 (ENKNEFLB_01912).
8. (3S)-3-Hydroxyadipyl-CoA => 3-Oxoadipyl-CoA. (3S)-3-Hydroxyadipyl-CoA + NAD+ <=> 3-Oxoadipyl-CoA + NADH + H+ (R06941, EC 1.1.1.157). Catalysed by 3-hydroxybutyryl-CoA dehydrogenase: hbd (ENKNEFLB_01871).
9. 3-Oxoadipyl-CoA => Succinyl-CoA. Reaction R00829. No gene is listed for this step.

Further reactions:
  trans-Cinnamate => cis-3-(3-Carboxyethenyl)-3,5-cyclohexadiene-1,2-diol. trans-Cinnamate + Oxygen + NADH + H+ <=> cis-3-(3-Carboxyethenyl)-3,5-cyclohexadiene-1,2-diol + NAD+ (R06783, EC 1.14.12.19). Catalysed by 3-phenylpropionate/trans-cinnamate dioxygenase ferredoxin reductase component: camA (ENKNEFLB_03044); 3-phenylpropionate/trans-cinnamate dioxygenase ferredoxin component: andAb (ENKNEFLB_02489), carAc (ENKNEFLB_00861).
  Phenylpropanoate => cis-3-(Carboxy-ethyl)-3,5-cyclo-hexadiene-1,2-diol. Phenylpropanoate + Oxygen + NADH + H+ <=> cis-3-(Carboxy-ethyl)-3,5-cyclo-hexadiene-1,2-diol + NAD+ (R06782, EC 1.14.12.19). Catalysed by 3-phenylpropionate/trans-cinnamate dioxygenase ferredoxin reductase component: camA; 3-phenylpropionate/trans-cinnamate dioxygenase ferredoxin component: andAb, carAc.
  Phenylacetyl-CoA => Phenylacetic acid. Phenylacetyl-CoA + H2O <=> Phenylacetic acid + CoA (R09840, EC 3.1.2.-). Catalysed by acyl-CoA thioesterase: paaI (ENKNEFLB_03438).
  Phenylpyruvate <=> L-Phenylalanine. L-Phenylalanine + 2-Oxoglutarate <=> Phenylpyruvate + L-Glutamate (R00694, EC 2.6.1.1, 2.6.1.9). Catalysed by aspartate aminotransferase: ENKNEFLB_04081; histidinol-phosphate aminotransferase: hisC (ENKNEFLB_03185), pat_3 (ENKNEFLB_04314).
  Phenylpyruvate => 2-Hydroxyphenylacetate. Phenylpyruvate + Oxygen <=> 2-Hydroxyphenylacetate + CO2 (R01372, EC 1.13.11.27). Catalysed by 4-hydroxyphenylpyruvate dioxygenase: hpd_2 (ENKNEFLB_03494).
  2-Phenylacetamide => Phenylacetic acid. 2-Phenylacetamide + H2O <=> Phenylacetic acid + Ammonia (R02540, EC 3.5.1.4). Catalysed by amidase: nylA_1 (ENKNEFLB_01312), nylA_2 (ENKNEFLB_03788).
  L-Phenylalanine => 2-Phenylacetamide. L-Phenylalanine + Oxygen <=> 2-Phenylacetamide + CO2 (R00698, EC 1.11.1.21). Catalysed by catalase-peroxidase: katG_1 (ENKNEFLB_00223), katG_2 (ENKNEFLB_00483).
